Phosphatidylglycerol biosynthesis in Marinobacter litoralis

Class: Phospholipid metabolism. Proteins placed by automatic annotation (unreviewed entries).

Sub-pathway: phosphatidylglycerol from CDP-diacylglycerol
Step 2 of 2: phosphatidylglycerophosphatase (EC 3.1.3.27). Genes: pgpA (DOQ08_03115, A0A3M2R965)
  a 1,2-diacyl-sn-glycero-3-phospho-(1'-sn-glycero-3'-phosphate) + H2O = a 1,2-diacyl-sn-glycero-3-phospho-(1'-sn-glycerol) + phosphate [RHEA:33751]
